Pathway: Citrate cycle (TCA cycle) - Micrococcus lylae
KEGG pathway mly00020
Organism: Micrococcus lylae (Prokaryotes > Bacteria > Actinomycetota > Micrococcus)
Derived from the reference map by orthology, which does not show that the pathway is active here.
Only part of this genome's gene assignments is listed here.
Class: Metabolism > Carbohydrate metabolism

The citrate cycle (TCA cycle, Krebs cycle) is an important aerobic pathway for the final steps of the oxidation of carbohydrates and fatty acids. The cycle starts with acetyl-CoA, the activated form of acetate, derived from glycolysis and pyruvate oxidation for carbohydrates and from beta oxidation of fatty acids. The two-carbon acetyl group in acetyl-CoA is transferred to the four-carbon compound of oxaloacetate to form the six-carbon compound of citrate. In a series of reactions two carbons in citrate are oxidized to CO2 and the reaction pathway supplies NADH for use in the oxidative phosphorylation and other metabolic processes. The pathway also supplies important precursor metabolites including 2-oxoglutarate. At the end of the cycle the remaining four-carbon part is transformed back to oxaloacetate. According to the genome sequence data, many organisms seem to lack genes for the full cycle, but contain genes for specific segments.

## Citrate cycle (TCA cycle, Krebs cycle) (module M00009, complete in this genome)
1. Acetyl-CoA + Oxaloacetate <=> Citrate. Citrate + CoA <=> Acetyl-CoA + H2O + Oxaloacetate (R00351, EC 2.3.3.1, 2.3.3.5). Catalysed by citrate synthase: CJ228_004800, CJ228_005405.
2. Citrate <=> Isocitrate. Citrate <=> cis-Aconitate + H2O (R01325, EC 4.2.1.3). Catalysed by aconitate hydratase: acnA (CJ228_004290). Then: Isocitrate <=> cis-Aconitate + H2O (R01900, EC 4.2.1.3). Catalysed by aconitate hydratase: acnA. Alternatively: Citrate <=> Isocitrate (R01324, EC 4.2.1.3). Catalysed by aconitate hydratase: acnA.
3. Isocitrate => 2-Oxoglutarate. Isocitrate + NADP+ <=> Oxalosuccinate + NADPH + H+ (R01899, EC 1.1.1.42). Catalysed by isocitrate dehydrogenase: CJ228_000080. Then: Oxalosuccinate <=> 2-Oxoglutarate + CO2 (R00268, EC 1.1.1.42). Catalysed by isocitrate dehydrogenase: CJ228_000080. Alternatively: Isocitrate + NADP+ <=> 2-Oxoglutarate + CO2 + NADPH + H+ (R00267, EC 1.1.1.42). Catalysed by isocitrate dehydrogenase: CJ228_000080.
4. 2-Oxoglutarate + Enzyme N6-(lipoyl)lysine => [Dihydrolipoyllysine-residue succinyltransferase] S-succinyldihydrolipoyllysine. 2-Oxoglutarate + Thiamin diphosphate <=> 3-Carboxy-1-hydroxypropyl-ThPP + CO2 (R00621, EC 1.2.4.2). Catalysed by multifunctional 2-oxoglutarate metabolism enzyme: CJ228_001810. Then: 3-Carboxy-1-hydroxypropyl-ThPP + Enzyme N6-(lipoyl)lysine <=> [Dihydrolipoyllysine-residue succinyltransferase] S-succinyldihydrolipoyllysine + Thiamin diphosphate (R03316, EC 1.2.4.2). Catalysed by multifunctional 2-oxoglutarate metabolism enzyme: CJ228_001810. Alternatively: 2-Oxoglutarate + Enzyme N6-(lipoyl)lysine <=> [Dihydrolipoyllysine-residue succinyltransferase] S-succinyldihydrolipoyllysine + CO2 (R01700, EC 1.2.4.2). Catalysed by multifunctional 2-oxoglutarate metabolism enzyme: CJ228_001810.
5. [Dihydrolipoyllysine-residue succinyltransferase] S-succinyldihydrolipoyllysine <=> Succinyl-CoA + Enzyme N6-(dihydrolipoyl)lysine. Succinyl-CoA + Enzyme N6-(dihydrolipoyl)lysine <=> CoA + [Dihydrolipoyllysine-residue succinyltransferase] S-succinyldihydrolipoyllysine (R02570, EC 2.3.1.61). Catalysed by multifunctional 2-oxoglutarate metabolism enzyme: CJ228_001810.
6. Enzyme N6-(dihydrolipoyl)lysine <=> Enzyme N6-(lipoyl)lysine. Enzyme N6-(dihydrolipoyl)lysine + NAD+ <=> Enzyme N6-(lipoyl)lysine + NADH + H+ (R07618, EC 1.8.1.4). Catalysed by dihydrolipoyl dehydrogenase: lpdA (CJ228_004450).
7. Succinyl-CoA <=> Succinate. ATP + Succinate + CoA <=> ADP + Orthophosphate + Succinyl-CoA (R00405, EC 6.2.1.5). Catalysed by succinyl-CoA synthetase alpha subunit: sucD (CJ228_011815); succinyl-CoA synthetase beta subunit: sucC (CJ228_011810). Alternatively: Succinyl-CoA + Acetate <=> Acetyl-CoA + Succinate (R10343, EC 2.8.3.18). Catalysed by succinyl-CoA:acetate CoA-transferase: CJ228_005620.
8. Succinate <=> Fumarate. Quinone + Succinate <=> Hydroquinone + Fumarate (R02164, EC 1.3.5.1). Catalysed by succinate dehydrogenase flavoprotein subunit: sdhA (CJ228_000230); succinate dehydrogenase iron-sulfur subunit: CJ228_000225; succinate dehydrogenase cytochrome b subunit: sdhC (CJ228_000240).
9. Fumarate <=> (S)-Malate. (S)-Malate <=> Fumarate + H2O (R01082, EC 4.2.1.2). Catalysed by fumarate hydratase, class II: CJ228_000400.
10. (S)-Malate => Oxaloacetate. (S)-Malate + NAD+ <=> Oxaloacetate + NADH + H+ (R00342, EC 1.1.1.37). Catalysed by malate dehydrogenase: CJ228_009765. Alternatively: (S)-Malate + Quinone <=> Oxaloacetate + Hydroquinone (R00361, EC 1.1.5.4). Catalysed by malate dehydrogenase (quinone): CJ228_002155.

## Pyruvate oxidation, pyruvate => acetyl-CoA (module M00307, complete in this genome)
1. Pyruvate + Thiamin diphosphate => 2-(alpha-Hydroxyethyl)thiamine diphosphate. Pyruvate + Thiamin diphosphate <=> 2-(alpha-Hydroxyethyl)thiamine diphosphate + CO2 (R00014, EC 1.2.4.1). Catalysed by pyruvate dehydrogenase E1 component: aceE (CJ228_002555).
2. 2-(alpha-Hydroxyethyl)thiamine diphosphate + Enzyme N6-(lipoyl)lysine <=> [Dihydrolipoyllysine-residue acetyltransferase] S-acetyldihydrolipoyllysine + Thiamin diphosphate (R03270, EC 1.2.4.1). Catalysed by pyruvate dehydrogenase E1 component: aceE.
3. [Dihydrolipoyllysine-residue acetyltransferase] S-acetyldihydrolipoyllysine <=> Acetyl-CoA + Enzyme N6-(dihydrolipoyl)lysine. Acetyl-CoA + Enzyme N6-(dihydrolipoyl)lysine <=> CoA + [Dihydrolipoyllysine-residue acetyltransferase] S-acetyldihydrolipoyllysine (R02569, EC 2.3.1.12). Catalysed by pyruvate dehydrogenase E2 component (dihydrolipoyllysine-residue acetyltransferase): sucB (CJ228_004455).
* Alternative to steps 1-3: Pyruvate => Acetyl-CoA. Pyruvate + CoA + NAD+ <=> Acetyl-CoA + CO2 + NADH + H+ (R00209, EC 1.2.1.104). Catalysed by pyruvate dehydrogenase E1 component: aceE; dihydrolipoyl dehydrogenase: lpdA; pyruvate dehydrogenase E2 component (dihydrolipoyllysine-residue acetyltransferase): sucB.
4. Enzyme N6-(dihydrolipoyl)lysine <=> Enzyme N6-(lipoyl)lysine. Reaction R07618 (lpdA), as in step 6 of module M00009.

## Further reactions
* Oxaloacetate => Phosphoenolpyruvate. GTP + Oxaloacetate <=> GDP + Phosphoenolpyruvate + CO2 (R00431, EC 4.1.1.32). Catalysed by phosphoenolpyruvate carboxykinase (GTP): CJ228_009685, CJ228_011080.
* Oxaloacetate => Phosphoenolpyruvate. ITP + Oxaloacetate <=> IDP + Phosphoenolpyruvate + CO2 (R00726, EC 4.1.1.32). Catalysed by phosphoenolpyruvate carboxykinase (GTP): CJ228_009685, CJ228_011080.
* Pyruvate => Oxaloacetate. ATP + Pyruvate + HCO3- <=> ADP + Orthophosphate + Oxaloacetate (R00344, EC 6.4.1.1). Catalysed by pyruvate carboxylase: CJ228_004700.

## Modules complete in this genome
* Citrate cycle, first carbon oxidation, oxaloacetate => 2-oxoglutarate (M00010)
* Citrate cycle, second carbon oxidation, 2-oxoglutarate => oxaloacetate (M00011)
* Gluconeogenesis, oxaloacetate => fructose-6P (M00003)
* Citrate cycle (TCA cycle, Krebs cycle) (M00009)
* Pyruvate oxidation, pyruvate => acetyl-CoA (M00307)
* Methylcitrate cycle (M00982)
